Pathway: beta-Alanine metabolism - Thioalkalivibrio sulfidiphilus
KEGG pathway tgr00410
Organism: Thioalkalivibrio sulfidiphilus (Prokaryotes > Bacteria > other Gammaproteobacteria > Thioalkalivibrio)
Projected from a reference pathway through KEGG orthologs, so not all of it need apply to this organism.
Class: Metabolism > Metabolism of other amino acids

[Reactions]
beta-Alanine => Pantothenate. ATP + (R)-Pantoate + beta-Alanine <=> AMP + Diphosphate + Pantothenate (R02473, EC 6.3.2.1). Catalysed by pantoate--beta-alanine ligase: Tgr7_0878.
L-Aspartate => beta-Alanine. L-Aspartate <=> beta-Alanine + CO2 (R00489, EC 4.1.1.11). Catalysed by aspartate 1-decarboxylase: Tgr7_0877.
3-Ureidopropionate <=> beta-Alanine. 3-Ureidopropionate + H2O <=> beta-Alanine + CO2 + Ammonia (R00905, EC 3.5.1.6). Catalysed by beta-ureidopropionase / N-carbamoyl-L-amino-acid hydrolase: Tgr7_0180.
